D-ribose degradation in Clostridium manihotivorum

Class: Carbohydrate metabolism. Proteins placed by automatic annotation (unreviewed entries).

Sub-pathway: D-ribose 5-phosphate from beta-D-ribopyranose
Step 2 of 2: ribokinase (EC 2.7.1.15). Genes: rbsK (C1I91_16865, A0A3R5TGV5)
  D-ribose + ATP = D-ribose 5-phosphate + ADP + H(+) [RHEA:13697]
